L-serine biosynthesis in Acinetobacter lanii

Class: Amino-acid biosynthesis. Proteins placed by automatic annotation (unreviewed entries).

Sub-pathway: L-serine from 3-phospho-D-glycerate
Step 1 of 3: phosphoglycerate dehydrogenase (EC 1.1.1.95); 2-oxoglutarate reductase (EC 1.1.1.399). Genes: serA (G8D99_13610, A0A6G8S711)
  (2R)-3-phosphoglycerate + NAD(+) = 3-phosphooxypyruvate + NADH + H(+) [RHEA:12641]
  (R)-2-hydroxyglutarate + NAD(+) = 2-oxoglutarate + NADH + H(+) [RHEA:49612]
Step 2 of 3: phosphoserine transaminase (EC 2.6.1.52). Genes: serC (G8D99_04580, A0A6G8S311)
  O-phospho-L-serine + 2-oxoglutarate = 3-phosphooxypyruvate + L-glutamate [RHEA:14329]
  4-(phosphooxy)-L-threonine + 2-oxoglutarate = (R)-3-hydroxy-2-oxo-4-phosphooxybutanoate + L-glutamate [RHEA:16573]
Step 3 of 3: phosphoserine phosphatase (EC 3.1.3.3). Genes: serB (G8D99_00450, A0A6G8S0Y2)
  O-phospho-D-serine + H2O = D-serine + phosphate [RHEA:24873]
  O-phospho-L-serine + H2O = L-serine + phosphate [RHEA:21208]
